Fluorobenzoate degradation - Rippkaea orientalis PCC 8801
KEGG pathway cyp00364
Organism: Rippkaea orientalis PCC 8801 (Prokaryotes > Bacteria > Cyanobacteriota > Rippkaea)
Genes are placed on KEGG's reference pathway by orthology. The organism may not use every step.
Class: Metabolism > Xenobiotics biodegradation and metabolism

## Reactions
- 5-Fluoromuconolactone => 2-Maleylacetate. 5-Fluoromuconolactone + H2O <=> 2-Maleylacetate + Hydrofluoric acid (R08120, EC 3.1.1.45). Catalysed by carboxymethylenebutenolidase: PCC8801_0420, PCC8801_3192.
- 4-Fluoromuconolactone => 2-Maleylacetate. 4-Fluoromuconolactone + H2O <=> 2-Maleylacetate + Hydrofluoric acid (R08121, EC 3.1.1.45). Catalysed by carboxymethylenebutenolidase: PCC8801_0420, PCC8801_3192.
